Organism: Paralysiella testudinis. Proteins placed by automatic annotation (unreviewed entries).

Sub-pathway: N(2)-acetyl-L-ornithine from L-glutamate
Step 1 of 4: amino-acid N-acetyltransferase (EC 2.3.1.1). Genes: argA (JQU52_07450, A0A892ZL62)
  L-glutamate + acetyl-CoA = N-acetyl-L-glutamate + CoA + H(+) [RHEA:24292]
Step 1 of 4: amino-acid N-acetyltransferase (EC 2.3.1.1); glutamate N-acetyltransferase (EC 2.3.1.35). Genes: argJ (JQU52_04635, A0A892ZJS6)
  L-glutamate + acetyl-CoA = N-acetyl-L-glutamate + CoA + H(+) [RHEA:24292]
  N(2)-acetyl-L-ornithine + L-glutamate = N-acetyl-L-glutamate + L-ornithine [RHEA:15349]
Step 2 of 4: acetylglutamate kinase (EC 2.7.2.8). Genes: argB (JQU52_11300, A0A892ZNU8)
  N-acetyl-L-glutamate + ATP = N-acetyl-L-glutamyl 5-phosphate + ADP [RHEA:14629]
Step 3 of 4: N-acetyl-gamma-glutamyl-phosphate reductase (EC 1.2.1.38). Genes: argC (JQU52_12650, A0A892ZF12)
  N-acetyl-L-glutamate 5-semialdehyde + phosphate + NADP(+) = N-acetyl-L-glutamyl 5-phosphate + NADPH + H(+) [RHEA:21588]
Step 4 of 4: acetylornithine transaminase (EC 2.6.1.11). Genes: argD (JQU52_11790, A0A892ZIM2)
  N(2)-acetyl-L-ornithine + 2-oxoglutarate = N-acetyl-L-glutamate 5-semialdehyde + L-glutamate [RHEA:18049]

Sub-pathway: carbamoyl phosphate from bicarbonate
Step 1 of 1: carbamoyl-phosphate synthase (glutamine-hydrolyzing) (EC 6.3.5.5). Genes: carA (JQU52_06300, A0A892ZKJ2)
  hydrogencarbonate + L-glutamine + 2 ATP + H2O = carbamoyl phosphate + L-glutamate + 2 ADP + phosphate + 2 H(+) [RHEA:18633]
  L-glutamine + H2O = L-glutamate + NH4(+) [RHEA:15889]
Step 1 of 1: carbamoyl-phosphate synthase (glutamine-hydrolyzing) (EC 6.3.5.5); carbamoyl-phosphate synthase (ammonia) (EC 6.3.4.16). Genes: carB (JQU52_06315, A0A892ZK28)
  hydrogencarbonate + L-glutamine + 2 ATP + H2O = carbamoyl phosphate + L-glutamate + 2 ADP + phosphate + 2 H(+) [RHEA:18633]
  hydrogencarbonate + NH4(+) + 2 ATP = carbamoyl phosphate + 2 ADP + phosphate + 2 H(+) [RHEA:18029]

Sub-pathway: L-arginine from L-ornithine and carbamoyl phosphate
Step 1 of 3: ornithine carbamoyltransferase (EC 2.1.3.3). Genes: argF (JQU52_01580, A0A892ZGB2), JQU52_02935 (A0A892ZGX1)
  carbamoyl phosphate + L-ornithine = L-citrulline + phosphate + H(+) [RHEA:19513]
Step 2 of 3: argininosuccinate synthase (EC 6.3.4.5). Genes: argG (JQU52_04525, A0A892ZJQ5)
  L-citrulline + L-aspartate + ATP = 2-(N(omega)-L-arginino)succinate + AMP + diphosphate + H(+) [RHEA:10932]
Step 3 of 3: argininosuccinate lyase (EC 4.3.2.1). Genes: argH (JQU52_08895, A0A892ZDX8)
  2-(N(omega)-L-arginino)succinate = fumarate + L-arginine [RHEA:24020]

Pathway: L-arginine biosynthesis (amino-acid biosynthesis) in Paralysiella testudinis.
